A KEGG organism pathway
Organism: Ligilactobacillus animalis (Prokaryotes > Bacteria > Bacilli > Ligilactobacillus)
Derived from the reference map by orthology, which does not show that the pathway is active here.
Only part of this genome's gene assignments is listed here.

[Reactions]
Pyruvate => (S)-2-Acetolactate. (S)-2-Acetolactate + CO2 <=> 2 Pyruvate (R00226, EC 2.2.1.6). Catalysed by acetolactate synthase I/II/III large subunit: alsS (FAX13_01320).
2-Oxobutanoate => (S)-2-Aceto-2-hydroxybutanoate. Pyruvate + 2-Oxobutanoate <=> (S)-2-Aceto-2-hydroxybutanoate + CO2 (R08648, EC 2.2.1.6). Catalysed by acetolactate synthase I/II/III large subunit: alsS.

Name of this pathway: Valine, leucine and isoleucine biosynthesis - Ligilactobacillus animalis
KEGG pathway lani00290
Class: Metabolism > Amino acid metabolism
